Organism: Prunus persica
Source: PpersicaCyc enzyme list, placed on PMN pathways by enzyme name (computationally predicted pathway/genome database)

Reactions in order:
1. L-aspartate + IMP + GTP => adenylosuccinate + phosphate + GDP + 2 H+ (EC 6.3.4.4)
   enzyme: adenylosuccinate synthetase, encoded by Prupe.5G015200, Prupe.8G156300
2. adenylosuccinate => AMP + fumarate (EC 4.3.2.2)
   enzyme: adenylosuccinate lyase, encoded by Prupe.1G197600, Prupe.7G059800
3. ATP + AMP <=> 2 ADP (EC 2.7.4.3)
   enzyme: adenylate kinase, encoded by Prupe.1G556600, Prupe.2G220900, Prupe.5G153600, Prupe.1G205700, Prupe.6G244100, Prupe.7G253500, Prupe.8G100300, Prupe.3G303400

Genes (12): Prupe.5G015200, Prupe.8G156300, Prupe.1G197600, Prupe.7G059800, Prupe.1G556600, Prupe.2G220900, Prupe.5G153600, Prupe.1G205700, Prupe.6G244100, Prupe.7G253500, Prupe.8G100300, Prupe.3G303400

This is the pathway adenosine ribonucleotides de novo biosynthesis

Identifier: PWY-7219
Pathway class: Purine Riboucleotide De Novo Biosynthesis
Part of: superpathway of purine nucleotides de novo biosynthesis I; superpathway of adenosine nucleotides de novo biosynthesis I
Linked pathways: IMP -> Inosine-5'-phosphate Biosynthesis; L-aspartate -> L-aspartate biosynthesis; ADP -> ATP biosynthesis -> adenosine deoxyribonucleotides de novo biosynthesis I
Evidence in the reference record: experimental

Summary (from the reference record of this pathway):
The first purine nucleotide that is synthesized de novo is IMP (IMP). IMP is converted to adenylo-succinate by the enzyme adenylosuccinate synthetase, and the later is converted to the first adenosine nucleotide, AMP (AMP), by the action of adenylosuccinate lyase. AMP is phosphorylated to ADP and subsequently to ATP. The first reaction is catalyzed by adenylate kinase. Reactions that convert ADP to ATP are numerous and found in multiple pathways, including fueling pathways such as anaerobic respiration, TCA-cycle based aerobic respiration, fermentation, and glycolysis. However, a major source for this conversion is the ATP synthase complex, which is membrane bound and utilizes the proton gradient across membranes to phosphorylate ADP. This is the reaction depicted in this pathway. ADP can also be converted to the deoxy form. In bacterial systems genetic studies indicate that the majority of de novo purine biosynthetic genes are unlinked but may act as a single unit of regulation controlled by the `purR' repressor protein [PMID 2404765].
